Tyrosine metabolism - Oryctolagus cuniculus (rabbit)
KEGG pathway ocu00350
Organism: Oryctolagus cuniculus (rabbit) (Eukaryotes > Animals > Mammals > Lagomorpha)
The steps and any description are KEGG's general ones. This genome's genes are matched to them by orthology.
Class: Metabolism > Amino acid metabolism

[Tyrosine degradation, tyrosine => homogentisate (module M00044, complete in this genome)]
1. L-Tyrosine => 3-(4-Hydroxyphenyl)pyruvate. L-Tyrosine + 2-Oxoglutarate <=> 3-(4-Hydroxyphenyl)pyruvate + L-Glutamate (R00734, EC 2.6.1.1, 2.6.1.5). Catalysed by tyrosine aminotransferase: TAT (100356286); aspartate aminotransferase, cytoplasmic: GOT1L1 (100339345), GOT1 (100340431); aspartate aminotransferase, mitochondrial: GOT2 (100348732). Alternatively: L-Tyrosine + H2O + Oxygen <=> 3-(4-Hydroxyphenyl)pyruvate + Ammonia + Hydrogen peroxide (R00729, EC 1.4.3.2). Catalysed by L-amino-acid oxidase: 100353438, 100355677, IL4I1 (103347204).
2. 3-(4-Hydroxyphenyl)pyruvate => Homogentisate. 3-(4-Hydroxyphenyl)pyruvate + Oxygen <=> Homogentisate + CO2 (R02521, EC 1.13.11.27). Catalysed by 4-hydroxyphenylpyruvate dioxygenase: HPD (100347363).
3. Homogentisate => 4-Maleylacetoacetate. Homogentisate + Oxygen <=> 4-Maleylacetoacetate (R02519, EC 1.13.11.5). Catalysed by homogentisate 1,2-dioxygenase: HGD (100342562).
4. 4-Maleylacetoacetate <=> 4-Fumarylacetoacetate (R03181, EC 5.2.1.2). Catalysed by maleylacetoacetate isomerase: GSTZ1 (100357006).
5. 4-Fumarylacetoacetate => Acetoacetate + Fumarate. Acetoacetate + Fumarate <=> 4-Fumarylacetoacetate + H2O (R01364, EC 3.7.1.2). Catalysed by fumarylacetoacetase: FAH (100350127).

[Thyroid hormone biosynthesis, tyrosine => triiodothyronine/thyroxine (module M00043, complete in this genome)]
1. L-Tyrosine => 3-Iodo-L-tyrosine. Hydroiodic acid + 3-Iodo-L-tyrosine <=> Iodine + L-Tyrosine (R03539, EC 1.11.1.8). Catalysed by thyroid peroxidase: TPO (100358662), 127486836.
2. 3-Iodo-L-tyrosine => 3,5-Diiodo-L-tyrosine. Hydroiodic acid + 3,5-Diiodo-L-tyrosine <=> 3-Iodo-L-tyrosine + Iodine (R03973, EC 1.11.1.8). Catalysed by thyroid peroxidase: TPO, 127486836.
3. 3,5-Diiodo-L-tyrosine => Triiodothyronine. 3-Iodo-L-tyrosine + 3,5-Diiodo-L-tyrosine + Hydrogen peroxide <=> Triiodothyronine + Dehydroalanine + 2 H2O (R03953, EC 1.11.1.8). Catalysed by thyroid peroxidase: TPO, 127486836.
4. From the product of step 2: 3,5-Diiodo-L-tyrosine => Thyroxine. 2 3,5-Diiodo-L-tyrosine + Hydrogen peroxide <=> Thyroxine + Dehydroalanine + 2 H2O (R03208, EC 1.11.1.8). Catalysed by thyroid peroxidase: TPO, 127486836.

[Catecholamine biosynthesis, tyrosine => dopamine => noradrenaline => adrenaline (module M00042, complete in this genome)]
1. L-Tyrosine => 3,4-Dihydroxy-L-phenylalanine. L-Tyrosine + Oxygen <=> 3,4-Dihydroxy-L-phenylalanine + H2O (R00731, EC 1.14.18.1). Catalysed by tyrosinase: TYR (100008753).
2. 3,4-Dihydroxy-L-phenylalanine => Dopamine. 3,4-Dihydroxy-L-phenylalanine <=> Dopamine + CO2 (R02080, EC 4.1.1.28). Catalysed by aromatic-L-amino-acid/L-tryptophan decarboxylase: DDC (100355492).
3. Dopamine => L-Noradrenaline. Dopamine + 2 Ascorbate + Oxygen <=> L-Noradrenaline + 2 Monodehydroascorbate + H2O (R02535, EC 1.14.17.1). Catalysed by dopamine beta-monooxygenase: DBH (103347199).
4. L-Noradrenaline => L-Adrenaline. S-Adenosyl-L-methionine + L-Noradrenaline <=> S-Adenosyl-L-homocysteine + L-Adrenaline (R02533, EC 2.1.1.28). Catalysed by phenylethanolamine N-methyltransferase: PNMT (100355890).

[Further reactions]
- 3,4-Dihydroxyphenylacetaldehyde => 3,4-Dihydroxyphenylacetate. 3,4-Dihydroxyphenylacetaldehyde + NAD+ + H2O <=> 3,4-Dihydroxyphenylacetate + NADH + H+ (R03300, EC 1.2.1.5). Catalysed by aldehyde dehydrogenase (NAD(P)+): ALDH3B1 (103346087), 127486711.
- 3,4-Dihydroxyphenylacetate => Homovanillate. S-Adenosyl-L-methionine + 3,4-Dihydroxyphenylacetate <=> S-Adenosyl-L-homocysteine + Homovanillate (R03304, EC 2.1.1.6). Catalysed by catechol O-methyltransferase: LRRC51 (100343188), 100354142, 103345647.
- 3,4-Dihydroxyphenylacetaldehyde => 3,4-Dihydroxyphenylacetate. 3,4-Dihydroxyphenylacetaldehyde + NADP+ + H2O <=> 3,4-Dihydroxyphenylacetate + NADPH + H+ (R03302, EC 1.2.1.5). Catalysed by aldehyde dehydrogenase (NAD(P)+): ALDH3B1, 127486711.
- L-Dopachrome <=> 5,6-Dihydroxyindole-2-carboxylate (R03673, EC 5.3.3.12). Catalysed by dopachrome tautomerase: DCT (100353923).
- 5,6-Dihydroxyindole-2-carboxylate => 5,6-Indolequinone-2-carboxylic acid. 2 5,6-Dihydroxyindole-2-carboxylate + Oxygen <=> 2 5,6-Indolequinone-2-carboxylic acid + 2 H2O (R08965, EC 1.14.18.-). Catalysed by tyrosinase-related protein 1: TYRP1 (100342170).
- 5,6-Dihydroxyindole => Indole-5,6-quinone. 2 5,6-Dihydroxyindole + Oxygen <=> 2 Indole-5,6-quinone + 2 H2O (R04884, EC 1.14.18.1). Catalysed by tyrosinase: TYR.
- L-Tyrosine => Tyramine. L-Tyrosine <=> Tyramine + CO2 (R00736, EC 4.1.1.28). Catalysed by aromatic-L-amino-acid/L-tryptophan decarboxylase: DDC.
- Tyramine => 4-Hydroxyphenylacetaldehyde. Tyramine + H2O + Oxygen <=> 4-Hydroxyphenylacetaldehyde + Ammonia + Hydrogen peroxide (R02382, EC 1.4.3.21, 1.4.3.4). Catalysed by monoamine oxidase: MAOA (100345623), MAOB (100357007); primary-amine oxidase: 100346229, 100353463, AOC2 (127482583).
- 4-Hydroxyphenylacetaldehyde <=> 4-Hydroxyphenylacetate. 4-Hydroxyphenylacetaldehyde + NAD+ + H2O <=> 4-Hydroxyphenylacetate + NADH + H+ (R02695, EC 1.2.1.5). Catalysed by aldehyde dehydrogenase (NAD(P)+): ALDH3B1, 127486711.
- 3-Fumarylpyruvate => Pyruvate + Fumarate. 3-Fumarylpyruvate + H2O <=> Fumarate + Pyruvate (R01085, EC 3.7.1.5). Catalysed by acylpyruvate hydrolase: FAHD1 (103346763).
- Gentisate aldehyde => 2,5-Dihydroxybenzoate. 2,5-Dihydroxybenzoate + Hydrogen peroxide <=> Gentisate aldehyde + Oxygen + H2O (R02657, EC 1.2.3.1). Catalysed by aldehyde oxidase: AOX1 (100008601), AOX2 (100345417), AOX3 (100345675), AOX4 (100354428), 127485684, 127491577.
- 4-Hydroxyphenylacetaldehyde <=> 4-Hydroxyphenylacetate. 4-Hydroxyphenylacetaldehyde + NADP+ + H2O <=> 4-Hydroxyphenylacetate + NADPH + H+ (R02697, EC 1.2.1.5). Catalysed by aldehyde dehydrogenase (NAD(P)+): ALDH3B1, 127486711.
- L-Tyrosine => Dopaquinone. 3,4-Dihydroxy-L-phenylalanine + L-Tyrosine + Oxygen <=> Dopaquinone + 3,4-Dihydroxy-L-phenylalanine + H2O (R02078, EC 1.14.18.1). Catalysed by tyrosinase: TYR.
- 3-(4-Hydroxyphenyl)pyruvate <=> 2-Hydroxy-3-(4-hydroxyphenyl)propenoate (R03342, EC 5.3.2.1). Catalysed by phenylpyruvate tautomerase: MIF (100338701).
- Dopamine => 3,4-Dihydroxyphenylacetaldehyde. Dopamine + H2O + Oxygen <=> 3,4-Dihydroxyphenylacetaldehyde + Ammonia + Hydrogen peroxide (R04300, EC 1.4.3.21, 1.4.3.4). Catalysed by monoamine oxidase: MAOA, MAOB; primary-amine oxidase: 100346229, 100353463, AOC2.
- Dopamine => 3-Methoxytyramine. S-Adenosyl-L-methionine + Dopamine <=> S-Adenosyl-L-homocysteine + 3-Methoxytyramine (R04301, EC 2.1.1.6). Catalysed by catechol O-methyltransferase: LRRC51, 100354142, 103345647.
- 3-Methoxytyramine => 3-Methoxy-4-hydroxyphenylacetaldehyde. 3-Methoxytyramine + H2O + Oxygen <=> 3-Methoxy-4-hydroxyphenylacetaldehyde + Hydrogen peroxide + Ammonia (R04890, EC 1.4.3.4). Catalysed by monoamine oxidase: MAOA, MAOB.
- 3-Methoxy-4-hydroxyphenylacetaldehyde => Homovanillate. 3-Methoxy-4-hydroxyphenylacetaldehyde + NAD+ + H2O <=> Homovanillate + NADH + H+ (R04888, EC 1.2.1.5). Catalysed by aldehyde dehydrogenase (NAD(P)+): ALDH3B1, 127486711.
- 3-Methoxy-4-hydroxyphenylacetaldehyde => Homovanillate. 3-Methoxy-4-hydroxyphenylacetaldehyde + NADP+ + H2O <=> Homovanillate + NADPH + H+ (R04889, EC 1.2.1.5). Catalysed by aldehyde dehydrogenase (NAD(P)+): ALDH3B1, 127486711.
- L-Noradrenaline => 3,4-Dihydroxymandelaldehyde. L-Noradrenaline + H2O + Oxygen <=> 3,4-Dihydroxymandelaldehyde + Ammonia + Hydrogen peroxide (R02532, EC 1.4.3.4). Catalysed by monoamine oxidase: MAOA, MAOB.
- 3,4-Dihydroxymandelaldehyde <=> 3,4-Dihydroxymandelate. 3,4-Dihydroxymandelaldehyde + NAD+ + H2O <=> 3,4-Dihydroxymandelate + NADH + H+ (R04882, EC 1.2.1.5). Catalysed by aldehyde dehydrogenase (NAD(P)+): ALDH3B1, 127486711.
- 3,4-Dihydroxymandelate <=> 3-Methoxy-4-hydroxymandelate. S-Adenosyl-L-methionine + 3,4-Dihydroxymandelate <=> S-Adenosyl-L-homocysteine + 3-Methoxy-4-hydroxymandelate (R04887, EC 2.1.1.6). Catalysed by catechol O-methyltransferase: LRRC51, 100354142, 103345647.
- 3,4-Dihydroxymandelaldehyde <=> 3,4-Dihydroxymandelate. 3,4-Dihydroxymandelaldehyde + NADP+ + H2O <=> 3,4-Dihydroxymandelate + NADPH + H+ (R04883, EC 1.2.1.5). Catalysed by aldehyde dehydrogenase (NAD(P)+): ALDH3B1, 127486711.
- L-Noradrenaline => L-Normetanephrine. S-Adenosyl-L-methionine + L-Noradrenaline <=> S-Adenosyl-L-homocysteine + L-Normetanephrine (R02534, EC 2.1.1.6). Catalysed by catechol O-methyltransferase: LRRC51, 100354142, 103345647.
- L-Normetanephrine => 3-Methoxy-4-hydroxyphenylglycolaldehyde. L-Normetanephrine + H2O + Oxygen <=> 3-Methoxy-4-hydroxyphenylglycolaldehyde + Ammonia + Hydrogen peroxide (R04893, EC 1.4.3.4). Catalysed by monoamine oxidase: MAOA, MAOB.
- 3-Methoxy-4-hydroxyphenylglycolaldehyde => 3-Methoxy-4-hydroxymandelate. 3-Methoxy-4-hydroxyphenylglycolaldehyde + NAD+ + H2O <=> 3-Methoxy-4-hydroxymandelate + NADH + H+ (R04891, EC 1.2.1.5). Catalysed by aldehyde dehydrogenase (NAD(P)+): ALDH3B1, 127486711.
- 3-Methoxy-4-hydroxyphenylglycolaldehyde => 3-Methoxy-4-hydroxymandelate. 3-Methoxy-4-hydroxyphenylglycolaldehyde + NADP+ + H2O <=> 3-Methoxy-4-hydroxymandelate + NADPH + H+ (R04892, EC 1.2.1.5). Catalysed by aldehyde dehydrogenase (NAD(P)+): ALDH3B1, 127486711.
- L-Adrenaline => 3,4-Dihydroxymandelaldehyde. L-Adrenaline + H2O + Oxygen <=> 3,4-Dihydroxymandelaldehyde + Methylamine + Hydrogen peroxide (R02919, EC 1.4.3.4). Catalysed by monoamine oxidase: MAOA, MAOB.
- L-Adrenaline => L-Metanephrine. S-Adenosyl-L-methionine + L-Adrenaline <=> S-Adenosyl-L-homocysteine + L-Metanephrine (R02920, EC 2.1.1.6). Catalysed by catechol O-methyltransferase: LRRC51, 100354142, 103345647.
- L-Metanephrine => 3-Methoxy-4-hydroxyphenylglycolaldehyde. L-Metanephrine + H2O + Oxygen <=> 3-Methoxy-4-hydroxyphenylglycolaldehyde + Hydrogen peroxide + Methylamine (R04894, EC 1.4.3.4). Catalysed by monoamine oxidase: MAOA, MAOB.
- 3,4-Dihydroxyphenylethyleneglycol <=> 3,4-Dihydroxymandelaldehyde. 3,4-Dihydroxyphenylethyleneglycol + NAD+ <=> 3,4-Dihydroxymandelaldehyde + NADH + H+ (R04880, EC 1.1.1.1). Catalysed by S-(hydroxymethyl)glutathione dehydrogenase / alcohol dehydrogenase: ADH5 (100009307); alcohol dehydrogenase 1/7: ADH1A (100009283); alcohol dehydrogenase 6: 100343992; alcohol dehydrogenase 4: ADH2-1 (100327260), ADH2-2 (100345521).
- 3,4-Dihydroxyphenylethyleneglycol => 3-Methoxy-4-hydroxyphenylethyleneglycol. S-Adenosyl-L-methionine + 3,4-Dihydroxyphenylethyleneglycol <=> S-Adenosyl-L-homocysteine + 3-Methoxy-4-hydroxyphenylethyleneglycol (R04881, EC 2.1.1.6). Catalysed by catechol O-methyltransferase: LRRC51, 100354142, 103345647.

[Compounds on the reference map, across all species]
Pyruvate; Succinate; L-Tyrosine; Fumarate; Phenol; Acetoacetate; Succinate semialdehyde; 3,4-Dihydroxy-L-phenylalanine; Tyramine; Hydroquinone; Homogentisate; L-Noradrenaline; 2,5-Dihydroxybenzoate; 4-Hydroxyphenylacetate; L-Adrenaline; 4-Coumarate; Dopaquinone; 4-Maleylacetoacetate; 3,5-Diiodo-L-tyrosine; 4-Fumarylacetoacetate; 3,4-Dihydroxyphenylacetate; 3-(4-Hydroxyphenyl)pyruvate; Maleic acid; L-Dopachrome; Thyroxine; Rosmarinate; Maleylpyruvate; N-Methyltyramine; Triiodothyronine; 3-Fumarylpyruvate; 3-Iodo-L-tyrosine; 2-Oxohept-3-enedioate; 4-Chlorophenylacetate; Dopamine; 4-Hydroxyphenylacetaldehyde; (R)-3-(4-Hydroxyphenyl)lactate; 3,4-Dihydroxyphenylacetaldehyde; 3-(3,4-Dihydroxyphenyl)pyruvate; 5-Carboxy-2-oxohept-3-enedioate; 5,6-Dihydroxyindole-2-carboxylate; 5-Carboxymethyl-2-hydroxymuconate; 3-Amino-3-(4-hydroxyphenyl)propanoate; 2-Hydroxy-5-carboxymethylmuconate semialdehyde; 4-(L-Alanin-3-yl)-2-hydroxy-cis,cis-muconate 6-semialdehyde; 5-(L-Alanin-3-yl)-2-hydroxy-cis,cis-muconate 6-semialdehyde; 4-Hydroxyphenylacetyl-CoA; 2-Hydroxy-3-(4-hydroxyphenyl)propenoate; 3,4-Dihydroxyphenylethyleneglycol; 3,4-Dihydroxymandelaldehyde; 5,6-Dihydroxyindole; Indole-5,6-quinone; 3,4-Dihydroxymandelate; 3-Methoxy-4-hydroxyphenylacetaldehyde; Homovanillate; 3-Methoxy-4-hydroxyphenylglycolaldehyde; 3-Methoxy-4-hydroxymandelate; Gentisate aldehyde; 3-Methoxytyramine; L-Metanephrine; L-Normetanephrine; 3-Hydroxyphenylacetate; 3-Methoxy-4-hydroxyphenylethyleneglycol; 4-Hydroxyphenylacetylglutamic acid; p-Hydroxyphenylacetylglycine; 2-Hydroxyhepta-2,4-dienedioate; 2-Carboxy-2,3-dihydro-5,6-dihydroxyindole; 4-Hydroxyphenylethanol; Salidroside; Stizolobate; Stizolobinate; Hordenine; 2,4-Dihydroxyhept-2-enedioate; 3,4-Dihydroxyphenylpropanoate; Cysteinyldopa; Phaeomelanin; Eumelanin; 5,6-Indolequinone-2-carboxylic acid; (R)-3-(3,4-Dihydroxyphenyl)lactate; Atromentin

[Modules complete in this genome]
- Thyroid hormone biosynthesis, tyrosine => triiodothyronine/thyroxine (M00043)
- Catecholamine biosynthesis, tyrosine => dopamine => noradrenaline => adrenaline (M00042)
- Tyrosine degradation, tyrosine => homogentisate (M00044)

[Related pathways]
- Citrate cycle (TCA cycle); Phenylalanine metabolism; Phenylalanine, tyrosine and tryptophan biosynthesis; Pyruvate metabolism; Butanoate metabolism

[References]
- Prieto MA et al. Molecular characterization of the 4-hydroxyphenylacetate catabolic pathway of Escherichia coli W: engineering a mobile aromatic degradative cluster. J Bacteriol 178:111-20 (1996) PMID:8550403
- Sparnins VL and Dagley S. Alternative routes of aromatic catabolism in Pseudomonas acidovorans and Pseudomonas putida: gallic acid as a substrate and inhibitor of dioxygenases. J Bacteriol 124:1374-81 (1975) PMID:1194238
- Ito S and Wakamatsu K. Chemistry of mixed melanogenesis--pivotal roles of dopaquinone. Photochem Photobiol 84:582-92 (2008) doi:10.1111/j.1751-1097.2007.00238.x
- Olivares C et al. The 5,6-dihydroxyindole-2-carboxylic acid (DHICA) oxidase activity of human tyrosinase. Biochem J 354:131-9 (2001) doi:10.1042/bj3540131
